Organism: Morganella morganii subsp. morganii KT. Proteins placed by automatic annotation (unreviewed entries).

Sub-pathway: dUMP from dCTP (dUTP route)
Step 1 of 2: dCTP deaminase (EC 3.5.4.13). Genes: dcd (MU9_1471, J7U9J2)
  dCTP + H2O + H(+) = dUTP + NH4(+) [RHEA:22680]
Step 2 of 2: dUTP diphosphatase (EC 3.6.1.23). Genes: dut (MU9_529, J7SKI4)
  dUTP + H2O = dUMP + diphosphate + H(+) [RHEA:10248]

Pathway: dUMP biosynthesis (pyrimidine metabolism) in Morganella morganii subsp. morganii KT.
